Organism: Serinicoccus hydrothermalis. Proteins placed by automatic annotation (unreviewed entries).

Sub-pathway: L-threonine from L-aspartate
Step 1 of 5: aspartate kinase (EC 2.7.2.4). Genes: SGUI_3155 (A0A1B1NGM1)
  L-aspartate + ATP = 4-phospho-L-aspartate + ADP [RHEA:23776]
Step 2 of 5: aspartate-semialdehyde dehydrogenase (EC 1.2.1.11). Genes: asd (SGUI_3154, A0A1B1NGK7)
  L-aspartate 4-semialdehyde + phosphate + NADP(+) = 4-phospho-L-aspartate + NADPH + H(+) [RHEA:24284]
Step 3 of 5: homoserine dehydrogenase (EC 1.1.1.3). Genes: SGUI_1265 (A0A1B1NB65)
  L-homoserine + NAD(+) = L-aspartate 4-semialdehyde + NADH + H(+) [RHEA:15757]
  L-homoserine + NADP(+) = L-aspartate 4-semialdehyde + NADPH + H(+) [RHEA:15761]
Step 4 of 5: homoserine kinase (EC 2.7.1.39). Genes: thrB (SGUI_1167, A0A1B1NAV3)
  L-homoserine + ATP = O-phospho-L-homoserine + ADP + H(+) [RHEA:13985]
Step 5 of 5: threonine synthase (EC 4.2.3.1). Genes: SGUI_1168 (A0A1B1NAY3)
  O-phospho-L-homoserine + H2O = L-threonine + phosphate [RHEA:10840]

Pathway: L-threonine biosynthesis (amino-acid biosynthesis) in Serinicoccus hydrothermalis.
